Pathway: Integrated stress response (ISR) signaling pathway - Cryptococcus bacillisporus
KEGG pathway cbas04156
Organism: Cryptococcus bacillisporus (Eukaryotes > Fungi > Basidiomycetes > Tremellomycetes)
The steps and any description are KEGG's general ones. This genome's genes are matched to them by orthology.
Class: Cellular Processes > Cell growth and death

Genes:
  I312_106182 (91986225): translation initiation factor 2 subunit 1 [K03237]
  I312_104242 (91984287): translation initiation factor 2 subunit 2 [K03238]
  I312_101840 (91981888): translation initiation factor eIF-2B subunit alpha [K03239]
  I312_101193 (91981241): translation initiation factor eIF-2B subunit epsilon [K03240]
  I312_103220 (91983265): translation initiation factor eIF-2B subunit gamma [K03241]
  I312_100521 (91980569): translation initiation factor 2 subunit 3 [K03242]
  I312_104836 (91984881): translation initiation factor eIF-2B subunit delta [K03680]
  I312_100774 (91980822): translation initiation factor eIF-2B subunit beta [K03754]
  I312_100579 (91980627): molecular chaperone DnaK [K04043]
  I312_101433 (91981481): chaperonin GroEL [K04077; EC 5.6.1.7]
  I312_106004 (91986048): molecular chaperone HtpG [K04079]
  I312_102863 (91982909): serine/threonine-protein phosphatase PP1 catalytic subunit [K06269; EC 3.1.3.16]
  I312_102896 (91982942): serine/threonine-protein phosphatase PP1 catalytic subunit [K06269; EC 3.1.3.16]
  I312_104049 (91984094): serine/threonine-protein kinase mTOR [K07203; EC 2.7.11.1]
  I312_100480 (91980528): regulatory associated protein of mTOR [K07204]
  I312_102708 (91982755): regulatory associated protein of mTOR [K07204]
  I312_101681 (91981729): glutathione-specific gamma-glutamylcyclotransferase [K07232; EC 4.3.2.7]
  I312_105961 (91986005): target of rapamycin complex subunit LST8 [K08266]
  I312_100897 (91980945): GABA(A) receptor-associated protein [K08341]
  I312_100270 (91980318): ATP-dependent Lon protease [K08675; EC 3.4.21.53]
  I312_106455 (91986498): endoplasmic reticulum chaperone BiP [K09490; EC 5.6.1.10]
  I312_103280 (91983325): telomere length regulation protein [K11137]
  I312_106032 (91986076): eukaryotic translation initiation factor 2-alpha kinase 4 [K16196; EC 2.7.11.1]
  I312_101599 (91981647): coiled-coil-helix-coiled-coil-helix domain-containing protein 2 [K22758]
  I312_101697 (91981745): metalloendopeptidase OMA1, mitochondrial [K23010; EC 3.4.24.-]
  I312_103237 (91983282): metalloendopeptidase OMA1, mitochondrial [K23010; EC 3.4.24.-]
